EMBL GEMs Bartonella schoenbuchensis R1: Histidine metabolism
Organism: Bartonella schoenbuchensis R1
3 reactions and 2 genes.
The model file names no subsystems; reactions are grouped by the subsystem or pathway that their identifiers have in BiGG, VMH, KEGG or MetaCyc, so a group may be only a fragment of its pathway.

reaction | equation | compartment | EC | gene rule | PMID
HISDr: Histidase r | L-Histidine -> Ammonium + Urocanate | cytosol | 4.3.1.3 | WP_078689674.1 | -
URCN: Urocanase | H2O + Urocanate -> 4-Imidazolone-5-propanoate | cytosol | 4.2.1.49 | - | -
PRPPS: Phosphoribosylpyrophosphate synthetase | ATP + Alpha-D-Ribose 5-phosphate <-> AMP + H+ + 5-Phospho-alpha-D-ribose 1-diphosphate | cytosol | 2.7.6.1 | WP_007476780.1 | -